# RNA biosynthesis > RNA polymerase II-dependent transcription > transcription co-activation > MEDIATOR complex > head module > component MED19

Organism: Oryza sativa Kitaake
Source: MapMan bin assignment (PLAZA 5.0)

Genes assigned to this bin (4):
OsKitaake03g096800 OsKitaake12g210800 OsKitaake03g268300 OsKitaake08g127400

Identifier: 15.3.4.4.1.6
Parent bin: RNA biosynthesis > RNA polymerase II-dependent transcription > transcription co-activation > MEDIATOR complex > head module
